Organism: Triticum aestivum
Source: MapMan bin assignment (PLAZA 5.0)

Genes assigned to this bin (3):
- LOC123149113 (twinkle homolog protein, chloroplastic/mitochondrial)
- LOC123165625 (twinkle homolog protein, chloroplastic/mitochondrial)
- LOC123157297 (twinkle homolog protein, chloroplastic/mitochondrial)

MapMan bin: Cell cycle organisation > organellar DNA replication > DNA primase and helicase (TWINKLE)
Identifier: 13.5.2
Parent bin: Cell cycle organisation > organellar DNA replication
